Pathway: Lipopolysaccharide biosynthesis - Dermacoccus sp. PAMC28757
KEGG pathway derm00540
Organism: Dermacoccus sp. PAMC28757 (Prokaryotes > Bacteria > Actinomycetota > Dermacoccus)
Projected from a reference pathway through KEGG orthologs, so not all of it need apply to this organism.
Class: Metabolism > Glycan biosynthesis and metabolism

Lipopolysaccharide (LPS) is the major component of the outer membrane of Gram-negative bacteria consisting of three domains: a hydrophobic anchor called lipid A, a non-repeating core oligosaccharide (OS) and a repetitive glycan polymer called O-antigen or O-polysaccharide (O-PS). The enzymes for the biosynthesis of lipid A are well conserved among Gram-negative bacterial species. The core OS connecting lipid A with O-antigen is divided into inner and outer parts. Five core types, K-12 and R1-R4, are identified in Escherichia coli, with the common inner part composed of Kdo (ketodeoxyoctulosonic acid) and Hep (heptose) residues and the outer part made of various sugar residues. O-antigen is the most variable part used for serotyping of pathogenic Escherichia coli, where about 170 types are known. All three domains are involved in toxicity, pathogenicity, antimicrobial resistance and other activities.

Reactions
Sedoheptulose 7-phosphate <=> D-glycero-beta-D-manno-Heptose 7-phosphate (R05645, EC 5.3.1.28). Catalysed by D-sedoheptulose 7-phosphate isomerase: H7F30_10200.
D-glycero-beta-D-manno-Heptose 1,7-bisphosphate => D-glycero-beta-D-manno-Heptose 1-phosphate. D-glycero-beta-D-manno-Heptose 1,7-bisphosphate + H2O <=> D-glycero-beta-D-manno-Heptose 1-phosphate + Orthophosphate (R05647, EC 3.1.3.82). Catalysed by D-glycero-D-manno-heptose 1,7-bisphosphate phosphatase: H7F30_10205.
Sedoheptulose 7-phosphate <=> D-glycero-alpha-D-manno-Heptose 7-phosphate (R09769, EC 5.3.1.28). Catalysed by D-sedoheptulose 7-phosphate isomerase: H7F30_10200.
D-glycero-alpha-D-manno-Heptose 7-phosphate => D-glycero-alpha-D-manno-Heptose 1,7-bisphosphate. D-glycero-alpha-D-manno-Heptose 7-phosphate + ATP <=> D-glycero-alpha-D-manno-Heptose 1,7-bisphosphate + ADP (R09770, EC 2.7.1.168). Catalysed by D-glycero-alpha-D-manno-heptose-7-phosphate kinase: H7F30_10195.
D-glycero-alpha-D-manno-Heptose 1,7-bisphosphate => D-glycero-alpha-D-manno-Heptose 1-phosphate. D-glycero-alpha-D-manno-Heptose 1,7-bisphosphate + H2O <=> D-glycero-alpha-D-manno-Heptose 1-phosphate + Orthophosphate (R09771, EC 3.1.3.83). Catalysed by D-glycero-D-manno-heptose 1,7-bisphosphate phosphatase: H7F30_10205.
